Organism: Clostridium carboxidivorans P7. Proteins placed by automatic annotation (unreviewed entries).

Member: UDP-glucose 4-epimerase (EC 5.1.3.2). Genes: CcarbDRAFT_0202 (C6PN35)
  UDP-alpha-D-glucose = UDP-alpha-D-galactose [RHEA:22168]

Pathway: galactose metabolism (carbohydrate metabolism) in Clostridium carboxidivorans P7.
